Lysine degradation - Microbacterium terricola
KEGG pathway mtec00310
Organism: Microbacterium terricola (Prokaryotes > Bacteria > Actinomycetota > Microbacterium)
Genes are placed on KEGG's reference pathway by orthology. The organism may not use every step.
Only part of this genome's gene assignments is listed here.
Class: Metabolism > Amino acid metabolism

[Reactions]
  5-Aminopentanoate <=> 5-Oxopentanoate. 5-Aminopentanoate + 2-Oxoglutarate <=> 5-Oxopentanoate + L-Glutamate (R02274, EC 2.6.1.48). Catalysed by 4-aminobutyrate aminotransferase / (S)-3-amino-2-methylpropionate transaminase / 5-aminovalerate transaminase: gabT (OAU46_03565), gabT (OAU46_15475).
  5-Oxopentanoate <=> Glutarate. 5-Oxopentanoate + NAD+ + H2O <=> Glutarate + NADH + H+ (R02401, EC 1.2.1.20). Catalysed by succinate-semialdehyde dehydrogenase / glutarate-semialdehyde dehydrogenase: OAU46_03585, OAU46_03590, OAU46_15485.
  Glutaryl-CoA => Crotonoyl-CoA. Glutaryl-CoA + Electron-transferring flavoprotein <=> Crotonoyl-CoA + Reduced electron-transferring flavoprotein + CO2 (R02488, EC 1.3.8.6). Catalysed by glutaryl-CoA dehydrogenase: OAU46_11870, OAU46_11945, OAU46_15465.
  Crotonoyl-CoA => (S)-3-Hydroxybutanoyl-CoA. (S)-3-Hydroxybutanoyl-CoA <=> Crotonoyl-CoA + H2O (R03026, EC 4.2.1.17). Catalysed by enoyl-CoA hydratase: OAU46_00770.
  Acetoacetyl-CoA => Acetyl-CoA. 2 Acetyl-CoA <=> CoA + Acetoacetyl-CoA (R00238, EC 2.3.1.9). Catalysed by acetyl-CoA C-acetyltransferase: OAU46_06605, OAU46_11865.
  Enzyme N6-(dihydrolipoyl)lysine => Enzyme N6-(lipoyl)lysine. Enzyme N6-(dihydrolipoyl)lysine + NAD+ <=> Enzyme N6-(lipoyl)lysine + NADH + H+ (R07618, EC 1.8.1.4). Catalysed by dihydrolipoyl dehydrogenase: lpdA (OAU46_07950), lpdA (OAU46_09455).
  4-Trimethylammoniobutanal => 4-Trimethylammoniobutanoate. 4-Trimethylammoniobutanal + NAD+ + H2O <=> 4-Trimethylammoniobutanoate + NADH + H+ (R03283, EC 1.2.1.3). Catalysed by aldehyde dehydrogenase (NAD+): OAU46_10245.
